One subsystem of EMBL GEMs Methylobacterium gossipiicola Gh 105, a genome-scale metabolic model of Methylobacterium gossipiicola Gh 105: 22 reactions and 27 genes.
The model file names no subsystems; reactions are grouped by the subsystem or pathway that their identifiers have in BiGG, VMH, KEGG or MetaCyc, so a group may be only a fragment of its pathway.

1. Cytochrome oxidase bd (ubiquinol-8: 2 protons) (periplasm)
   2 H+ [cytosol] + 0.5 O2 [cytosol] + Ubiquinol-8 [cytosol] -> H2O [cytosol] + Ubiquinone-8 [cytosol] + 2 H+ [periplasm]
   Genes: WP_091945299.1 and WP_091971961.1

2. Cytochrome oxidase bo3 (ubiquinol-8: 2.5 protons)
   2.5 H+ [cytosol] + 0.5 O2 [cytosol] + Ubiquinol-8 [cytosol] -> H2O [cytosol] + Ubiquinone-8 [cytosol] + 2.5 H+ [extracellular space]
   Genes: WP_091969322.1 and WP_091969324.1 and WP_091969326.1 and WP_091969327.1

3. Cytochrome oxidase bo3 (ubiquinol-8: 4 protons) (periplasm)
   4 H+ [cytosol] + 0.5 O2 [cytosol] + Ubiquinol-8 [cytosol] -> H2O [cytosol] + Ubiquinone-8 [cytosol] + 4 H+ [periplasm]
   Genes: (WP_091969322.1 and WP_091969324.1 and WP_091969326.1 and WP_091969327.1) or (WP_091969322.1 and WP_091969324.1 and WP_091969326.1 and WP_091975194.1)

4. Formate dehydrogenase (quinone-8: 2 protons), EC 1.2.2.1
   Formate [cytosol] + 3 H+ [cytosol] + Ubiquinone-8 [cytosol] -> CO2 [cytosol] + Ubiquinol-8 [cytosol] + 2 H+ [extracellular space]
   Genes: WP_091972397.1

5. Glycerol-3-phosphate dehydrogenase (ubiquinone-8)
   Glycerol 3-phosphate + Ubiquinone-8 -> Dihydroxyacetone phosphate + Ubiquinol-8  (cytosol)
   Genes: WP_091974097.1

6. Glucose dehydrogenase (ubiquinone-8 as acceptor) (periplasm)
   Ubiquinone-8 [cytosol] + D-Glucose [periplasm] + H2O [periplasm] -> Ubiquinol-8 [cytosol] + D-Gluconate [periplasm] + H+ [periplasm]
   Genes: WP_091968542.1

7. L-Lactate dehydrogenase (ubiquinone), EC 1.1.2.3
   L-Lactate + Ubiquinone-8 -> Pyruvate + Ubiquinol-8  (cytosol)
   Genes: WP_091975186.1

8. Pyruvate oxidase
   H2O + Pyruvate + Ubiquinone-8 -> Acetate + CO2 + Ubiquinol-8  (cytosol)
   Genes: WP_091972378.1

9. L-Lactate dehydrogenase (menaquinone), EC 1.1.2.3
   L-Lactate + Menaquinone 8 -> Menaquinol 8 + Pyruvate  (cytosol)
   Genes: WP_091975186.1

10. NADH dehydrogenase (menaquinone-8 & 0 protons)
   H+ + Menaquinone 8 + Nicotinamide adenine dinucleotide - reduced -> Menaquinol 8 + Nicotinamide adenine dinucleotide  (cytosol)
   Genes: WP_091968281.1 or WP_091970598.1

11. NADH dehydrogenase (ubiquinone-8 )
   H+ + Nicotinamide adenine dinucleotide - reduced + Ubiquinone-8 -> Nicotinamide adenine dinucleotide + Ubiquinol-8  (cytosol)
   Genes: WP_091968281.1

12. NADPH Quinone Reductase (Ubiquinone-8)
   H+ + Nicotinamide adenine dinucleotide phosphate - reduced + Ubiquinone-8 -> Nicotinamide adenine dinucleotide phosphate + Ubiquinol-8  (cytosol)
   Genes: WP_091969644.1

13. NADPH Quinone Reductase (Menaquinone-8)
   H+ + Menaquinone 8 + Nicotinamide adenine dinucleotide phosphate - reduced -> Menaquinol 8 + Nicotinamide adenine dinucleotide phosphate  (cytosol)
   Genes: WP_091970598.1

14. NAD transhydrogenase, EC 1.6.1.3
   Nicotinamide adenine dinucleotide + Nicotinamide adenine dinucleotide phosphate - reduced -> Nicotinamide adenine dinucleotide - reduced + Nicotinamide adenine dinucleotide phosphate  (cytosol)
   Genes: WP_091972275.1 and WP_091972279.1

15. QRr
   H+ + Nicotinamide adenine dinucleotide phosphate - reduced + Ubiquinone -> Nicotinamide adenine dinucleotide phosphate + Ubiquinol  (cytosol)
   Genes: WP_091971157.1

16. NAD(P) transhydrogenase, EC 1.6.1.1
   Nicotinamide adenine dinucleotide - reduced [cytosol] + Nicotinamide adenine dinucleotide phosphate [cytosol] + 2 H+ [extracellular space] -> 2 H+ [cytosol] + Nicotinamide adenine dinucleotide [cytosol] + Nicotinamide adenine dinucleotide phosphate - reduced [cytosol]
   Genes: WP_091972275.1 and WP_091972279.1

17. NAD(P) transhydrogenase (periplasm), EC 1.6.1.1
   Nicotinamide adenine dinucleotide - reduced [cytosol] + Nicotinamide adenine dinucleotide phosphate [cytosol] + 2 H+ [periplasm] -> 2 H+ [cytosol] + Nicotinamide adenine dinucleotide [cytosol] + Nicotinamide adenine dinucleotide phosphate - reduced [cytosol]
   Genes: WP_091972275.1 and WP_091972279.1

18. Thioredoxin reductase (NADPH), EC 1.8.1.9
   H+ + Nicotinamide adenine dinucleotide phosphate - reduced + Oxidized thioredoxin -> Nicotinamide adenine dinucleotide phosphate + Reduced thioredoxin  (cytosol)
   Genes: WP_091971215.1 or WP_091972668.1 or WP_091973091.1 or WP_091974328.1 or (WP_091968540.1 and WP_091974328.1) or (WP_091972668.1 and WP_091974328.1)

19. CYO1a
   2 H+ [cytosol] + 2 Ferricytochrome c [cytosol] + Ubiquinol [cytosol] -> 2 H+ [extracellular space] + 2 Ferrocytochrome c C42H53FeN8O6S2 [cytosol] + Ubiquinone [cytosol]

20. CYO1b
   0.5 O2 + 2 Ferrocytochrome c C42H53FeN8O6S2 -> H2O + 2 Ferricytochrome c  (cytosol)
   Genes: WP_091968031.1 and WP_091968035.1 and WP_091968041.1 and WP_091968043.1

21. NADH dehydrogenase (demethylmenaquinone-8 & 0 protons)
   2-Demethylmenaquinone 8 + H+ + Nicotinamide adenine dinucleotide - reduced -> 2-Demethylmenaquinol 8 + Nicotinamide adenine dinucleotide  (cytosol)
   Genes: WP_091968281.1

22. Tetrathionate Dehydrogenase Demethylmenaquinol 8 periplasm
   2-Demethylmenaquinol 8 [cytosol] + Tetrathionate [periplasm] -> 2-Demethylmenaquinone 8 [cytosol] + 2 H+ [periplasm] + 2 Thiosulfate [periplasm]

Subsystem: Oxidative Phosphorylation